Bacterial secretion system - Enterobacter pseudoroggenkampii
KEGG pathway epu03070
Organism: Enterobacter pseudoroggenkampii (Prokaryotes > Bacteria > Enterobacteria > Enterobacter)
Genes are placed on KEGG's reference pathway by orthology. The organism may not use every step.
Class: Environmental Information Processing > Membrane transport

Gram-negative bacteria secrete a wide range of proteins whose functions include biogenesis of organelles, such as pilli and flagella, nutrient acquisition, virulence, and efflux of drugs and other toxins. Six distinct secretion systems have been shown to mediate protein export through the inner and outer membranes of Gram-negative bacteria. These pathways are highly conserved throughout the Gram-negative bacterial species. In Gram-positive bacteria, secreted proteins are commonly translocated across the single membrane by the Sec pathway or the two-arginine (Tat) pathway.

## Genes
- tolC (QVH39_19700): outer membrane channel protein TolC [K12340]
- gspD (QVH39_07235): type II secretion system secretin GspD [K02453]
- gspC (QVH39_07230): type II secretion system protein GspC [K02452]
- gspF (QVH39_07245): type II secretion system inner membrane protein GspF [K02455]
- gspG (QVH39_07250): type II secretion system major pseudopilin GspG [K02456]
- gspH (QVH39_07255): type II secretion system minor pseudopilin GspH [K02457]
- gspI (QVH39_07260): type II secretion system minor pseudopilin GspI [K02458]
- gspJ (QVH39_07265): type II secretion system minor pseudopilin GspJ [K02459]
- gspK (QVH39_07270): type II secretion system minor pseudopilin GspK [K02460]
- gspL (QVH39_07275): type II secretion system protein GspL [K02461]
- QVH39_07280: type II secretion system protein M [K02462]
- gspE (QVH39_07240): type II secretion system ATPase GspE [K02454; EC 7.4.2.8]
- QVH39_07285: A24 family peptidase [K02464; EC 3.4.23.43, 2.1.1.-]
- secD (QVH39_04720): protein translocase subunit SecD [K03072]
- secF (QVH39_04725): protein translocase subunit SecF [K03074]
- secE (QVH39_01015): preprotein translocase subunit SecE [K03073]
- secG (QVH39_20510): preprotein translocase subunit SecG [K03075]
- secY (QVH39_21135): preprotein translocase subunit SecY [K03076]
- yajC (QVH39_04715): preprotein translocase subunit YajC [K03210]
- yidC (QVH39_23180): membrane protein insertase YidC [K03217]
- secA (QVH39_03600): preprotein translocase subunit SecA [K03070; EC 7.4.2.8]
- secM (QVH39_03595): secA translation cis-regulator SecM [K13301]
- ftsY (QVH39_01340): signal recognition particle-docking protein FtsY [K03110]
- secB (QVH39_00615): protein-export chaperone SecB [K03071]
- ffh (QVH39_17710): signal recognition particle protein [K03106; EC 3.6.5.4]
- tatA (QVH39_22165): Sec-independent protein translocase subunit TatA [K03116]
- tatB (QVH39_22160): Sec-independent protein translocase protein TatB [K03117]
- tatC (QVH39_22155): Sec-independent protein translocase subunit TatC [K03118]
- tatE (QVH39_06000): twin-arginine translocase subunit TatE [K03425]
- vgrG (QVH39_16495): type VI secretion system tip protein VgrG [K11904]
- vgrG (QVH39_08810): type VI secretion system tip protein VgrG [K11904]
- tssI (QVH39_13720): type VI secretion system tip protein TssI/VgrG [K11904]
- tssI (QVH39_13760): type VI secretion system tip protein TssI/VgrG [K11904]
- hcp (QVH39_16510): type VI secretion system effector Hcp [K11903]
- QVH39_19420: Hcp family type VI secretion system effector [K11903]
- QVH39_19895: Hcp family type VI secretion system effector [K11903]
- tssD (QVH39_02655): type VI secretion system tube protein TssD [K11903]
- tssD (QVH39_07095): type VI secretion system tube protein TssD [K11903]
- tssD (QVH39_09565): type VI secretion system tube protein TssD [K11903]
- QVH39_13825: type VI secretion system tube protein Hcp [K11903]
- tssJ (QVH39_16435): type VI secretion system lipoprotein TssJ [K11906]
- tssJ (QVH39_13880): type VI secretion system lipoprotein TssJ [K11906]
- QVH39_16455: ImcF-related family protein [K11891]
- tssM (QVH39_13865): type VI secretion system membrane subunit TssM [K11891]
- tssL (QVH39_16520): type VI secretion system protein TssL, short form [K11892]
- QVH39_13870: DotU family type VI secretion system protein [K11892]
- tssH (QVH39_16505): type VI secretion system ATPase TssH [K11907]
- tssH (QVH39_13775): type VI secretion system ATPase TssH [K11907]
